EMBL GEMs Desulfovibrio alkalitolerans DSM 16529: Methionine Metabolism
Organism: Desulfovibrio alkalitolerans DSM 16529
18 reactions and 9 genes.
The model file names no subsystems; reactions are grouped by the subsystem or pathway that their identifiers have in BiGG, VMH, KEGG or MetaCyc, so a group may be only a fragment of its pathway.

reaction | equation | compartment | EC | gene rule | PMID
HSERTA: Homoserine O trans acetylase | Acetyl-CoA + L-Homoserine <=> CoA + O Acetyl L homoserine | cytosol | 2.3.1.31 | WP_020887292.1 or (WP_020887292.1 and WP_020887293.1) | -
AHSERL2: O acetylhomoserine  thiol  lyase | Hydrogen sulfide + O Acetyl L homoserine => Acetate + H+ + L-Homocysteine | cytosol | 2.5.1.49 | WP_020887406.1 or WP_020888021.1 | -
AHCi: Adenosylhomocysteinase | S-Adenosyl-L-homocysteine + H2O <=> Adenosine + L-Homocysteine | cytosol | 3.3.1.1 | WP_020885533.1 | -
METS: Methionine synthase | 5-Methyltetrahydrofolate + L-Homocysteine => H+ + L-Methionine + 5,6,7,8-Tetrahydrofolate | cytosol | 2.1.1.13 | WP_020886157.1 | -
METAT: Methionine adenosyltransferase | ATP + H2O + L-Methionine => S-Adenosyl-L-methionine + Phosphate + Diphosphate | cytosol | 2.5.1.6 | WP_020886988.1 | -
CYTOM: Cytosine 5 methyltransferase | S-Adenosyl-L-methionine + Cytosine <=> S-Adenosyl-L-homocysteine + H+ + 5-Methylcytosine | cytosol | 2.1.1.37 | - | -
METGL: Methionine g lyase | H2O + L-Methionine => 2-Oxobutanoate + Ammonium + Methanethiol | cytosol | 4.4.1.11 | WP_020888021.1 | -
METOX1s: Methionine oxidation (spontaneous) | Hydrogen peroxide + L-Methionine => H2O + L-Methionine Sulfoxide | cytosol | - | none (spontaneous) | -
METSOXR1: L-methionine-S-oxide reductase | L-Methionine Sulfoxide + Reduced thioredoxin => H2O + L-Methionine + Oxidized thioredoxin | cytosol | 1.8.4.14 | WP_020886952.1 | -
METOX2s: Methionine oxidation 2 (spontaneous) | Hydrogen peroxide + L-Methionine => H2O + L-methionine-R-sulfoxide | cytosol | - | none (spontaneous) | -
METSOXR2: L-methionine-R-sulfoxide reductase | L-methionine-R-sulfoxide + Reduced thioredoxin => H2O + L-Methionine + Oxidized thioredoxin | cytosol | 1.8.4.14 | WP_020886952.1 | -
METB1: Metb1 | L-Cysteine + O Acetyl L homoserine => Acetate + L-Cystathionine + H+ | cytosol | 2.5.1.48 | WP_020888021.1 | -
CYSTGL: Cystathionine g lyase | L-Cystathionine + H2O => 2-Oxobutanoate + L-Cysteine + Ammonium | cytosol | 4.4.1.1 | WP_020888022.1 | -
SHSL1: O-succinylhomoserine lyase (L-cysteine) | L-Cysteine + O-Succinyl-L-homoserine => L-Cystathionine + H+ + Succinate | cytosol | 2.5.1.48 | WP_020887406.1 or WP_020888021.1 or WP_020888022.1 | -
CYSTL: Cystathionine b-lyase | L-Cystathionine + H2O => L-Homocysteine + Ammonium + Pyruvate | cytosol | 4.4.1.8 | WP_020888021.1 | -
HSST: Homoserine O-succinyltransferase | L-Homoserine + Succinyl-CoA => CoA + O-Succinyl-L-homoserine | cytosol | 2.3.1.46 | - | -
SHSL2r: O-succinylhomoserine lyase (H2S) | Hydrogen sulfide + O-Succinyl-L-homoserine => H+ + L-Homocysteine + Succinate | cytosol | 2.5.1.48 | WP_020888021.1 or WP_020888022.1 | -
SHSL4r: O succinylhomoserine lyase  elimination   reversible | H2O + O-Succinyl-L-homoserine => 2-Oxobutanoate + H+ + Ammonium + Succinate | cytosol | 4.2.99.9 | WP_020888021.1 or WP_020888022.1 | -

Genes: WP_020885533.1, WP_020887406.1, WP_020888021.1, WP_020888022.1, WP_020887292.1, WP_020887293.1, WP_020886988.1, WP_020886157.1, WP_020886952.1